Tyrosine metabolism in Aliiglaciecola lipolytica E3
Subsystem of EMBL GEMs Aliiglaciecola lipolytica E3, a genome-scale metabolic model of Aliiglaciecola lipolytica E3. It holds 6 reactions and 4 genes.
The model file names no subsystems; reactions are grouped by the subsystem or pathway that their identifiers have in BiGG, VMH, KEGG or MetaCyc, so a group may be only a fragment of its pathway.

1. 4 Hydroxyphenylpyruvateoxygen oxidoreductase (34HPPOR), EC 1.13.11.27
   3-(4-Hydroxyphenyl)pyruvate + O2 => CO2 + Homogentisate  (cytosol)
   Genes: WP_008843899.1

2. Homogentisateoxygen 1 2 oxidoreductase  decyclizing (HGNTOR), EC 1.13.11.5
   O2 + Homogentisate => H+ + 4 Maleylacetoacetate  (cytosol)
   Genes: WP_008843898.1

3. Maleylacetoacetate isomerase (MACACI), EC 5.2.1.2
   4 Maleylacetoacetate => 4 Fumarylacetoacetate  (cytosol)
   Genes: WP_008843896.1

4. Fumarylacetoacetase (FUMAC), EC 3.7.1.2
   H2O + 4 Fumarylacetoacetate => Acetoacetate + Fumarate + H+  (cytosol)

5. 4 carboxy 2 hydroxymuconate 6 semialdehyde dehydrogenase (4C2HM6SADH), EC 1.2.1.60
   H2O + NAD+ + 2-Hydroxy-5-carboxymethylmuconate-Semialdehyde => 2 H+ + NADH + 5-Carboxymethyl-2-hydroxymuconate  (cytosol)

6. 2-hydroxyhepta-2,4-diene-1,7-dioate isomerase (HHDDI)
   2-Hydroxyhepta-2-4-dienedioate <=> 2-Oxohept-3-ene-1,7-dioate  (cytosol)
   Genes: WP_008846699.1

Genes: WP_008843899.1, WP_008843898.1, WP_008846699.1, WP_008843896.1